Glycerophospholipid metabolism in Corynebacterium lowii

Class: Membrane lipid metabolism. Proteins placed by automatic annotation (unreviewed entries).

Member: glycerol-3-phosphate dehydrogenase [NAD(P)(+)] (EC 1.1.1.94); glycerol-3-phosphate dehydrogenase (NAD(+)) (EC 1.1.1.8). Genes: gpsA (Clow_01357, A0A0N8W0E0)
  sn-glycerol 3-phosphate + NAD(+) = dihydroxyacetone phosphate + NADH + H(+) [RHEA:11092]
  sn-glycerol 3-phosphate + NADP(+) = dihydroxyacetone phosphate + NADPH + H(+) [RHEA:11096]
